Prephenate biosynthesis in Dethiosulfatibacter aminovorans DSM 17477

Class: Metabolic intermediate biosynthesis. Proteins placed by automatic annotation (unreviewed entries).

Sub-pathway: prephenate from chorismate
Step 1 of 1: chorismate mutase (EC 5.4.99.5). Genes: SAMN02745751_00844 (A0A1M6DAZ4)
  chorismate = prephenate [RHEA:13897]
